# O-Antigen nucleotide sugar biosynthesis - Streptomyces vinaceusdrappus
KEGG pathway svq00541
Organism: Streptomyces vinaceusdrappus (Prokaryotes > Bacteria > Actinomycetota > Streptomyces)
Genes are placed on KEGG's reference pathway by orthology. The organism may not use every step.
Only part of this genome's gene assignments is listed here.
Class: Metabolism > Glycan biosynthesis and metabolism

Reactions:
dTDP-glucose => dTDP-4-oxo-6-deoxy-D-glucose. dTDP-glucose <=> dTDP-4-oxo-6-deoxy-D-glucose + H2O (R06513, EC 4.2.1.46). Catalysed by dTDP-glucose 4,6-dehydratase: rfbB (N6Q81_30190).
D-Mannose 1-phosphate <=> GDP-mannose. GTP + D-Mannose 1-phosphate <=> Diphosphate + GDP-mannose (R00885, EC 2.7.7.13). Catalysed by mannose-1-phosphate guanylyltransferase: N6Q81_03430.
D-Glucose 1-phosphate <=> UDP-glucose. UTP + D-Glucose 1-phosphate <=> Diphosphate + UDP-glucose (R00289, EC 2.7.7.9). Catalysed by UTP--glucose-1-phosphate uridylyltransferase: galU (N6Q81_14885).
